A KEGG organism pathway
Organism: Dactylosporangium sp. AC04546 (Prokaryotes > Bacteria > Actinomycetota > Dactylosporangium)
The steps and any description are KEGG's general ones. This genome's genes are matched to them by orthology.
Only part of this genome's gene assignments is listed here.

## Reaction sequence 1 (genes listed for only part of it)
1) D-Glucose 1-phosphate => dTDP-glucose. dTTP + D-Glucose 1-phosphate <=> Diphosphate + dTDP-glucose (R02328, EC 2.7.7.24). Catalysed by glucose-1-phosphate thymidylyltransferase: rfbA (KZZ52_41085).
2) dTDP-glucose => dTDP-4-oxo-6-deoxy-D-glucose. Reaction R06513.
3) dTDP-4-oxo-6-deoxy-D-glucose <=> dTDP-4-dehydro-beta-L-rhamnose (R06514, EC 5.1.3.13). Catalysed by dTDP-4-dehydrorhamnose 3,5-epimerase: rfbC (KZZ52_41075).
4) dTDP-4-dehydro-beta-L-rhamnose => dTDP-L-rhamnose. Reaction R02777.

## Further reactions
  dTDP-4-oxo-6-deoxy-D-glucose => dTDP-3,4-dioxo-2,6-dideoxy-D-glucose. dTDP-4-oxo-6-deoxy-D-glucose <=> dTDP-3,4-dioxo-2,6-dideoxy-D-glucose + H2O (R05518, EC 4.2.1.159). Catalysed by dTDP-4-dehydro-6-deoxy-alpha-D-glucopyranose 2,3-dehydratase: KZZ52_34295.
  dTDP-4-oxo-2,6-dideoxy-D-glucose => dTDP-4-oxo-2,3,6-trideoxy-D-glucose. dTDP-4-oxo-2,6-dideoxy-D-glucose + Reduced ferredoxin + H+ <=> dTDP-4-oxo-2,3,6-trideoxy-D-glucose + H2O + Oxidized ferredoxin (R08930, EC 4.2.1.164). Catalysed by dTDP-4-dehydro-2,6-dideoxy-D-glucose 3-dehydratase: rfbH (KZZ52_34345).

This pathway is Polyketide sugar unit biosynthesis - Dactylosporangium sp. AC04546.
KEGG pathway dact00523
Class: Metabolism > Metabolism of terpenoids and polyketides

## Modules complete in this genome
  dTDP-L-Rha biosynthesis, Glc-1P => dTDP-L-Rha (M00793)
